LPS core biosynthesis in Oryzomonas rubra

Class: Bacterial outer membrane biogenesis. Proteins placed by automatic annotation (unreviewed entries).

Member: lipid IVA 3-deoxy-D-manno-octulosonic acid transferase (EC 2.4.99.12). Genes: ET418_07430 (A0A5A9XKG7)
  lipid IVA (E. coli) + CMP-3-deoxy-beta-D-manno-octulosonate = alpha-Kdo-(2->6)-lipid IVA (E. coli) + CMP + H(+) [RHEA:28066]
